Phospholipid metabolism in Paraliobacillus ryukyuensis

Class: Lipid metabolism. Proteins placed by automatic annotation (unreviewed entries).

Member: acyl phosphate:glycerol-3-phosphate acyltransferase (EC 2.3.1.275). Genes: plsY (DES48_101433, A0A366EIY7)
  an acyl phosphate + sn-glycerol 3-phosphate = a 1-acyl-sn-glycero-3-phosphate + phosphate [RHEA:34075]
Member: phosphate acyltransferase (EC 2.3.1.274). Genes: plsX (DES48_101577, A0A366EHL8)
  a fatty acyl-[ACP] + phosphate = an acyl phosphate + holo-[ACP] [RHEA:42292]
